Organism: Glycine max
Source: MapMan bin assignment (MapMan store resource 533)

Voltage-gated calcium cation channel (2):
LOC100806160, LOC100819307

Voltage-gated potassium cation channel (16):
- glyma.06g074600
- LOC100781642 (potassium channel AKT1-like)
- LOC100783528 (potassium channel KAT3)
- LOC100786870 (potassium channel AKT1)
- LOC100794620 (potassium channel KAT3)
- LOC100797927 (potassium channel SKOR)
- LOC100798422 (potassium channel AKT2/3)
- LOC100798698 (potassium channel SKOR)
- LOC100800340 (potassium channel KAT1)
- LOC100802964 (potassium channel AKT1)
- LOC100808832 (potassium channel AKT1)
- LOC100809960 (potassium channel AKT1)
- LOC100811356 (potassium channel KAT1)
- LOC100811465 (potassium channel AKT2/3)
- LOC100814385 (potassium channel SKOR)
- LOC100819491 (potassium channel AKT1)

Voltage-gated potassium cation channel (9):
- glyma.14g028700
- LOC100777388 (two-pore potassium channel 1)
- LOC100780438 (two-pore potassium channel 5)
- LOC100787238 (two-pore potassium channel 3)
- LOC100789639 (two-pore potassium channel 3)
- LOC100799492 (two-pore potassium channel 1)
- LOC100800137 (two-pore potassium channel 1)
- LOC100801488 (two-pore potassium channel 5)
- LOC100804249 (two-pore potassium channel 3)

Cyclic nucleotide-gated cation channel (40):
glyma.03g257100, glyma.04g076400, glyma.16g218100, LOC100527422, LOC100781973, LOC100782506, LOC100783341, LOC100783672, LOC100784309, LOC100784327, LOC100785326, LOC100785556, LOC100786868, LOC100791992, LOC100794895, LOC100795201, LOC100795427, LOC100795955, LOC100796761, LOC100797784, LOC100798823, LOC100798945, LOC100800795, LOC100801032, LOC100802812,
LOC100803334, LOC100804375, LOC100808425, LOC100810453, LOC100810471, LOC100810967, LOC100811847, LOC100815308, LOC100815543, LOC100815774, LOC100816236, LOC100817516, LOC100820202, LOC102669345, LOC112997782

Cation channel (6):
- glyma.03g059900
- LOC100779862 (putative ion channel POLLUX-like 2)
- LOC100785453 (putative ion channel POLLUX-like 2)
- LOC100802316 (probable ion channel SYM8)
- LOC732613 (ion channel CASTOR)
- LOC732614 (probable ion channel SYM8)

MapMan bin: Solute transport > channels > VIC superfamily
Identifier: 24.3.2
Parent bin: Solute transport > channels
Child terms with annotated genes: Solute transport > channels > VIC superfamily > voltage-gated calcium cation channel (TPC) (2); Solute transport > channels > VIC superfamily > voltage-gated potassium cation channel (AKT/SKOR/GORK) (16); Solute transport > channels > VIC superfamily > voltage-gated potassium cation channel (TPK/KCO) (9); Solute transport > channels > VIC superfamily > cyclic nucleotide-gated cation channel (CNGC) (40); Solute transport > channels > VIC superfamily > cation channel (DMI1) (6)
